# D-Amino acid metabolism - Pangasianodon hypophthalmus (striped catfish)
KEGG pathway phyp00470
Organism: Pangasianodon hypophthalmus (striped catfish) (Eukaryotes > Animals > Fishes > Siluriformes)
The steps and any description are KEGG's general ones. This genome's genes are matched to them by orthology.
Class: Metabolism > Metabolism of other amino acids

Reactions
- cis-4-Hydroxy-D-proline => 1-Pyrroline-4-hydroxy-2-carboxylate. cis-4-Hydroxy-D-proline + Oxygen <=> 1-Pyrroline-4-hydroxy-2-carboxylate + Hydrogen peroxide (R04221, EC 1.4.3.3). Catalysed by D-amino-acid oxidase: dao (113542437).
- D-Ornithine => 5-Amino-2-oxopentanoic acid. D-Ornithine + H2O + Oxygen <=> 5-Amino-2-oxopentanoic acid + Ammonia + Hydrogen peroxide (R02457, EC 1.4.3.3). Catalysed by D-amino-acid oxidase: dao.
- D-Arginine => 5-Guanidino-2-oxopentanoate. D-Arginine + H2O + Oxygen <=> 5-Guanidino-2-oxopentanoate + Ammonia + Hydrogen peroxide (R02923, EC 1.4.3.3). Catalysed by D-amino-acid oxidase: dao.
- D-Aspartate => Oxaloacetate. D-Aspartate + H2O + Oxygen <=> Oxaloacetate + Ammonia + Hydrogen peroxide (R00359, EC 1.4.3.1). Catalysed by D-aspartate oxidase: ddo (113538548).
- D-Glutamine => D-Glutamate. D-Glutamine + H2O <=> D-Glutamate + Ammonia (R01579, EC 3.5.1.2). Catalysed by glutaminase: glsa (113524301), glsb (113526010), glsl (113529317), gls2a (113531009), gls2b (113538007).
- D-Serine <=> Pyruvate. D-Serine <=> Pyruvate + Ammonia (R00221, EC 4.3.1.18). Catalysed by D-serine ammonia-lyase: zgc:162816 (113533371).
- D-Proline => 1-Pyrroline-2-carboxylate. D-Proline + Oxygen <=> 1-Pyrroline-2-carboxylate + Hydrogen peroxide (R02894, EC 1.4.3.3). Catalysed by D-amino-acid oxidase: dao.
